Subunit: RPA3
Organism: Homo sapiens

Predicted complexes listed under this subunit:
1. TOM1, RPA3 [hu.MAP]
2. RPA3, TOM1L2 [hu.MAP]